Fatty acid elongation - Lepeophtheirus salmonis (salmon louse)
KEGG pathway lsm00062
Organism: Lepeophtheirus salmonis (salmon louse) (Eukaryotes > Animals > other Arthropods > Crustaceans)
Derived from the reference map by orthology, which does not show that the pathway is active here.
Class: Metabolism > Lipid metabolism

[Fatty acid elongation in mitochondria (module M00085, complete in this genome)]
Step 1: Acyl-CoA + Acetyl-CoA => 3-Oxoacyl-CoA. Acyl-CoA + Acetyl-CoA <=> CoA + 3-Oxoacyl-CoA (R00391, EC 2.3.1.16). Catalysed by acetyl-CoA acyltransferase 2: yip2 (121128946); acetyl-CoA acyltransferase: Mtpbeta (121130173).
Step 2: 3-Oxoacyl-CoA <=> (3S)-3-Hydroxyacyl-CoA. (3S)-3-Hydroxyacyl-CoA + NAD+ <=> 3-Oxoacyl-CoA + NADH + H+ (R01778, EC 1.1.1.211, 1.1.1.35). Catalysed by 3-hydroxyacyl-CoA dehydrogenase: 121130319; enoyl-CoA hydratase / long-chain 3-hydroxyacyl-CoA dehydrogenase: 121122786.
Step 3: (3S)-3-Hydroxyacyl-CoA <=> trans-2,3-Dehydroacyl-CoA. (3S)-3-Hydroxyacyl-CoA <=> trans-2,3-Dehydroacyl-CoA + H2O (R02685, EC 4.2.1.17). Catalysed by enoyl-CoA hydratase: Echs1 (121130405); enoyl-CoA hydratase / long-chain 3-hydroxyacyl-CoA dehydrogenase: 121122786.
Step 4: trans-2,3-Dehydroacyl-CoA => Acyl-CoA. Acyl-CoA + NADP+ <=> trans-2,3-Dehydroacyl-CoA + NADPH + H+ (R07162, EC 1.3.1.38). Catalysed by mitochondrial enoyl-[acyl-carrier protein] reductase / trans-2-enoyl-CoA reductase: 121123858.
Step 5: From the substrate of step 1: Butanoyl-CoA + Acetyl-CoA => 3-Oxohexanoyl-CoA. Acetyl-CoA + Butanoyl-CoA <=> CoA + 3-Oxohexanoyl-CoA (R01177, EC 2.3.1.16). Catalysed by acetyl-CoA acyltransferase 2: yip2; acetyl-CoA acyltransferase: Mtpbeta.
Step 6: 3-Oxohexanoyl-CoA <=> (S)-Hydroxyhexanoyl-CoA. (S)-Hydroxyhexanoyl-CoA + NAD+ <=> 3-Oxohexanoyl-CoA + NADH + H+ (R04748, EC 1.1.1.211, 1.1.1.35). Catalysed by 3-hydroxyacyl-CoA dehydrogenase: 121130319; enoyl-CoA hydratase / long-chain 3-hydroxyacyl-CoA dehydrogenase: 121122786.
Step 7: (S)-Hydroxyhexanoyl-CoA <=> trans-Hex-2-enoyl-CoA. (S)-Hydroxyhexanoyl-CoA <=> trans-Hex-2-enoyl-CoA + H2O (R04749, EC 4.2.1.17). Catalysed by enoyl-CoA hydratase: Echs1; enoyl-CoA hydratase / long-chain 3-hydroxyacyl-CoA dehydrogenase: 121122786.
Step 8: trans-Hex-2-enoyl-CoA => Hexanoyl-CoA. trans-Hex-2-enoyl-CoA + NADPH + H+ <=> Hexanoyl-CoA + NADP+ (R06985, EC 1.3.1.38). Catalysed by mitochondrial enoyl-[acyl-carrier protein] reductase / trans-2-enoyl-CoA reductase: 121123858.
Step 9: Hexanoyl-CoA + Acetyl-CoA => 3-Oxooctanoyl-CoA. Hexanoyl-CoA + Acetyl-CoA <=> CoA + 3-Oxooctanoyl-CoA (R04747, EC 2.3.1.16). Catalysed by acetyl-CoA acyltransferase 2: yip2; acetyl-CoA acyltransferase: Mtpbeta.
Step 10: 3-Oxooctanoyl-CoA <=> (S)-3-Hydroxyoctanoyl-CoA. (S)-3-Hydroxyoctanoyl-CoA + NAD+ <=> 3-Oxooctanoyl-CoA + NADH + H+ (R04745, EC 1.1.1.211, 1.1.1.35). Catalysed by 3-hydroxyacyl-CoA dehydrogenase: 121130319; enoyl-CoA hydratase / long-chain 3-hydroxyacyl-CoA dehydrogenase: 121122786.
Step 11: (S)-3-Hydroxyoctanoyl-CoA <=> trans-Oct-2-enoyl-CoA. (S)-3-Hydroxyoctanoyl-CoA <=> trans-Oct-2-enoyl-CoA + H2O (R04746, EC 4.2.1.17). Catalysed by enoyl-CoA hydratase: Echs1; enoyl-CoA hydratase / long-chain 3-hydroxyacyl-CoA dehydrogenase: 121122786.
Step 12: trans-Oct-2-enoyl-CoA => Octanoyl-CoA. Octanoyl-CoA + NADP+ <=> trans-Oct-2-enoyl-CoA + NADPH + H+ (R03776, EC 1.3.1.38). Catalysed by mitochondrial enoyl-[acyl-carrier protein] reductase / trans-2-enoyl-CoA reductase: 121123858.
Step 13: Octanoyl-CoA + Acetyl-CoA => 3-Oxodecanoyl-CoA. Octanoyl-CoA + Acetyl-CoA <=> CoA + 3-Oxodecanoyl-CoA (R03778, EC 2.3.1.16). Catalysed by acetyl-CoA acyltransferase 2: yip2; acetyl-CoA acyltransferase: Mtpbeta.
Step 14: 3-Oxodecanoyl-CoA <=> (S)-Hydroxydecanoyl-CoA. (S)-Hydroxydecanoyl-CoA + NAD+ <=> 3-Oxodecanoyl-CoA + NADH + H+ (R04743, EC 1.1.1.211, 1.1.1.35). Catalysed by 3-hydroxyacyl-CoA dehydrogenase: 121130319; enoyl-CoA hydratase / long-chain 3-hydroxyacyl-CoA dehydrogenase: 121122786.
Step 15: (S)-Hydroxydecanoyl-CoA <=> trans-Dec-2-enoyl-CoA. (S)-Hydroxydecanoyl-CoA <=> trans-Dec-2-enoyl-CoA + H2O (R04744, EC 4.2.1.17). Catalysed by enoyl-CoA hydratase: Echs1; enoyl-CoA hydratase / long-chain 3-hydroxyacyl-CoA dehydrogenase: 121122786.
Step 16: trans-Dec-2-enoyl-CoA => Decanoyl-CoA. Decanoyl-CoA + NADP+ <=> trans-Dec-2-enoyl-CoA + NADPH + H+ (R04753, EC 1.3.1.38). Catalysed by mitochondrial enoyl-[acyl-carrier protein] reductase / trans-2-enoyl-CoA reductase: 121123858.
Step 17: Decanoyl-CoA + Acetyl-CoA => 3-Oxododecanoyl-CoA. Decanoyl-CoA + Acetyl-CoA <=> CoA + 3-Oxododecanoyl-CoA (R04742, EC 2.3.1.16). Catalysed by acetyl-CoA acyltransferase 2: yip2; acetyl-CoA acyltransferase: Mtpbeta.
Step 18: 3-Oxododecanoyl-CoA <=> (S)-3-Hydroxydodecanoyl-CoA. (S)-3-Hydroxydodecanoyl-CoA + NAD+ <=> 3-Oxododecanoyl-CoA + NADH + H+ (R04741, EC 1.1.1.211, 1.1.1.35). Catalysed by 3-hydroxyacyl-CoA dehydrogenase: 121130319; enoyl-CoA hydratase / long-chain 3-hydroxyacyl-CoA dehydrogenase: 121122786.
Step 19: (S)-3-Hydroxydodecanoyl-CoA <=> 2-trans-Dodecenoyl-CoA. (S)-3-Hydroxydodecanoyl-CoA <=> 2-trans-Dodecenoyl-CoA + H2O (R04170, EC 4.2.1.17). Catalysed by enoyl-CoA hydratase: Echs1; enoyl-CoA hydratase / long-chain 3-hydroxyacyl-CoA dehydrogenase: 121122786.
Step 20: 2-trans-Dodecenoyl-CoA => Lauroyl-CoA. Lauroyl-CoA + NADP+ <=> 2-trans-Dodecenoyl-CoA + NADPH + H+ (R03856, EC 1.3.1.38). Catalysed by mitochondrial enoyl-[acyl-carrier protein] reductase / trans-2-enoyl-CoA reductase: 121123858.
Step 21: Lauroyl-CoA + Acetyl-CoA => 3-Oxotetradecanoyl-CoA. Lauroyl-CoA + Acetyl-CoA <=> CoA + 3-Oxotetradecanoyl-CoA (R03858, EC 2.3.1.16). Catalysed by acetyl-CoA acyltransferase 2: yip2; acetyl-CoA acyltransferase: Mtpbeta.
Step 22: 3-Oxotetradecanoyl-CoA <=> (S)-3-Hydroxytetradecanoyl-CoA. (S)-3-Hydroxytetradecanoyl-CoA + NAD+ <=> 3-Oxotetradecanoyl-CoA + NADH (R04739, EC 1.1.1.211, 1.1.1.35). Catalysed by 3-hydroxyacyl-CoA dehydrogenase: 121130319; enoyl-CoA hydratase / long-chain 3-hydroxyacyl-CoA dehydrogenase: 121122786.
Step 23: (S)-3-Hydroxytetradecanoyl-CoA <=> trans-Tetradec-2-enoyl-CoA. (S)-3-Hydroxytetradecanoyl-CoA <=> trans-Tetradec-2-enoyl-CoA + H2O (R04740, EC 4.2.1.17). Catalysed by enoyl-CoA hydratase: Echs1; enoyl-CoA hydratase / long-chain 3-hydroxyacyl-CoA dehydrogenase: 121122786.
Step 24: trans-Tetradec-2-enoyl-CoA => Tetradecanoyl-CoA. Tetradecanoyl-CoA + NADP+ <=> trans-Tetradec-2-enoyl-CoA + NADPH + H+ (R03989, EC 1.3.1.38). Catalysed by mitochondrial enoyl-[acyl-carrier protein] reductase / trans-2-enoyl-CoA reductase: 121123858.
Step 25: Tetradecanoyl-CoA + Acetyl-CoA => 3-Oxopalmitoyl-CoA. Tetradecanoyl-CoA + Acetyl-CoA <=> CoA + 3-Oxopalmitoyl-CoA (R03991, EC 2.3.1.16). Catalysed by acetyl-CoA acyltransferase 2: yip2; acetyl-CoA acyltransferase: Mtpbeta.
Step 26: 3-Oxopalmitoyl-CoA <=> (S)-3-Hydroxyhexadecanoyl-CoA. (S)-3-Hydroxyhexadecanoyl-CoA + NAD+ <=> 3-Oxopalmitoyl-CoA + NADH + H+ (R04737, EC 1.1.1.211, 1.1.1.35). Catalysed by 3-hydroxyacyl-CoA dehydrogenase: 121130319; enoyl-CoA hydratase / long-chain 3-hydroxyacyl-CoA dehydrogenase: 121122786.
Step 27: (S)-3-Hydroxyhexadecanoyl-CoA <=> trans-Hexadec-2-enoyl-CoA. (S)-3-Hydroxyhexadecanoyl-CoA <=> trans-Hexadec-2-enoyl-CoA + H2O (R04738, EC 4.2.1.17). Catalysed by enoyl-CoA hydratase: Echs1; enoyl-CoA hydratase / long-chain 3-hydroxyacyl-CoA dehydrogenase: 121122786.
Step 28: trans-Hexadec-2-enoyl-CoA => Palmitoyl-CoA. Palmitoyl-CoA + NADP+ <=> trans-Hexadec-2-enoyl-CoA + NADPH + H+ (R01278, EC 1.3.1.38). Catalysed by mitochondrial enoyl-[acyl-carrier protein] reductase / trans-2-enoyl-CoA reductase: 121123858.

[Further reactions]
Palmitoyl-CoA => Hexadecanoic acid. Palmitoyl-CoA + H2O <=> CoA + Hexadecanoic acid (R01274, EC 3.1.2.22). Catalysed by palmitoyl-protein thioesterase: 121114842.
Malonyl-CoA + Very-long-chain acyl-CoA => Very-long-chain 3-oxoacyl-CoA. Very-long-chain acyl-CoA + Malonyl-CoA <=> Very-long-chain 3-oxoacyl-CoA + CO2 + CoA (R10825, EC 2.3.1.199). Catalysed by elongation of very long chain fatty acids protein 6: Baldspot (121126841); elongation of very long chain fatty acids protein 5: 121123275; elongation of very long chain fatty acids protein 4: 121121675, 121125779; elongation of very long chain fatty acids protein 7: 121119726.
Very-long-chain 3-oxoacyl-CoA => Very-long-chain (3R)-3-hydroxyacyl-CoA. Very-long-chain (3R)-3-hydroxyacyl-CoA + NADP+ <=> Very-long-chain 3-oxoacyl-CoA + NADPH + H+ (R10826, EC 1.1.1.330). Catalysed by 17beta-estradiol 17-dehydrogenase / very-long-chain 3-oxoacyl-CoA reductase: 121118462, 121124085.
Very-long-chain (3R)-3-hydroxyacyl-CoA => Very-long-chain trans-2,3-dehydroacyl-CoA. Very-long-chain (3R)-3-hydroxyacyl-CoA <=> Very-long-chain trans-2,3-dehydroacyl-CoA + H2O (R10827, EC 4.2.1.134). Catalysed by very-long-chain (3R)-3-hydroxyacyl-CoA dehydratase: 121119670, 121119671, Hacd2 (121121798).
Very-long-chain trans-2,3-dehydroacyl-CoA => Long-chain acyl-CoA. Very-long-chain acyl-CoA + NADP+ <=> Very-long-chain trans-2,3-dehydroacyl-CoA + NADPH + H+ (R10828, EC 1.3.1.93). Catalysed by very-long-chain enoyl-CoA reductase: Sc2 (121119024).

[Modules complete in this genome]
Fatty acid elongation in endoplasmic reticulum (M00415)
Fatty acid elongation in mitochondria (M00085)
